Transferases: transferring phosphorus-containing groups (EC 2.7) in the metabolic network rhea_STRCO of Streptomyces coelicolor (strain ATCC BAA-471 / A3(2) / M145)

- glutamate 5-kinase: ADP + L-glutamyl 5-phosphate <=> ATP + L-glutamate [generic compartment 1]. Genes: SCC123.25c. EC 2.7.2.11
- homoserine kinase: ADP + O-phospho-L-homoserine + H(+) <=> ATP + L-homoserine [generic compartment 1]. Genes: SCBAC5H2.25. EC 2.7.1.39
- NAD(+) kinase: ADP + NADP(+) + H(+) <=> NAD(+) + ATP [generic compartment 1]. Genes: SCF51.09c or SCI51.21c. EC 2.7.1.23
- phosphooxymethylpyrimidine kinase: 4-amino-2-methyl-5-(diphosphooxymethyl)pyrimidine + ADP <=> 4-amino-2-methyl-5-(phosphooxymethyl)pyrimidine + ATP [generic compartment 1]. Genes: SC7A1.07. EC 2.7.4.7
- pantothenate kinase: ADP + H(+) + (R)-4'-phosphopantothenate <=> ATP + (R)-pantothenate [generic compartment 1]. Genes: SC6G4.16c or SCE94.31c. EC 2.7.1.33
- shikimate kinase: ADP + 3-phosphoshikimate + H(+) <=> ATP + shikimate [generic compartment 1]. Genes: SC9C5.19c. EC 2.7.1.71
- thymidine kinase: ADP + H(+) + dTMP <=> ATP + thymidine [generic compartment 1]. Genes: SC9B10.12. EC 2.7.1.21
- diadenylate cyclase: 3',3'-c-di-AMP + 2 diphosphate <=> 2 ATP [generic compartment 1]. Genes: SCE94.03. EC 2.7.7.85
- anhydro-N-acetylmuramic acid kinase: N-acetyl-beta-D-muramate 6-phosphate + ADP + H(+) <=> ATP + 1,6-anhydro-N-acetyl-beta-muramate + H2O [generic compartment 1]. Genes: SC7H9.07c. EC 2.7.1.170
- 2-phospho-L-lactate transferase: GMP + H(+) + dehydro coenzyme F420-0 <=> 7,8-didemethyl-8-hydroxy-5-deazariboflavin + enolpyruvoyl-2-diphospho-5'-guanosine [generic compartment 1]. Genes: SCE34.17. EC 2.7.8.28
- phosphoenolpyruvate guanylyltransferase: GTP + H(+) + phosphoenolpyruvate <=> diphosphate + enolpyruvoyl-2-diphospho-5'-guanosine [generic compartment 1]. Genes: SCO5557.1. EC 2.7.7.105
- D-glycero-beta-D-manno-heptose-7-phosphate kinase: ADP + D-glycero-beta-D-manno-heptose 1,7-bisphosphate + H(+) <=> ATP + D-glycero-beta-D-manno-heptose 7-phosphate [generic compartment 1]. Genes: SC2G5.08. EC 2.7.1.167
- 4-(cytidine 5'-diphospho)-2-C-methyl-D-erythritol kinase: ADP + 4-CDP-2-C-methyl-D-erythritol 2-phosphate + H(+) <=> ATP + 4-CDP-2-C-methyl-D-erythritol [generic compartment 1]. Genes: SCE66.27c. EC 2.7.1.148
- 2-C-methyl-D-erythritol 4-phosphate cytidylyltransferase: CTP + H(+) + 2-C-methyl-D-erythritol 4-phosphate <=> diphosphate + 4-CDP-2-C-methyl-D-erythritol [generic compartment 1]. Genes: SCD8A.06. EC 2.7.7.60
- tRNA nucleotidyltransferase: tRNA(n) + a ribonucleoside 5'-diphosphate <=> tRNA(n+1) + phosphate [generic compartment 1]. Genes: SCE19A.04c. EC 2.7.7.56
- holo-[acyl-carrier-protein] synthase: holo-[ACP] + adenosine 3',5'-bisphosphate <=> apo-[ACP] + CoA [generic compartment 1]. Genes: SC6G4.22c. EC 2.7.8.7
- [protein-PII] uridylyltransferase: [protein-PII]-L-tyrosine + UTP <=> [protein-PII]-uridylyl-L-tyrosine + diphosphate [generic compartment 1]. Genes: SC2E1.02. EC 2.7.7.59
- non-specific serine/threonine protein kinase: O-phospho-L-seryl-[protein] + ADP <=> L-seryl-[protein] + ATP [generic compartment 1]. Genes: SC6F11.21 or SCE50.02c or SCE50.01 or SCH69.18 or SCGD3.22. EC 2.7.11.1
- nucleoside-diphosphate kinase: ADP + a ribonucleoside 5'-triphosphate <=> ATP + a ribonucleoside 5'-diphosphate [generic compartment 1]. Genes: SCC88.23c. EC 2.7.4.6
- [glutamine synthetase] adenylyltransferase: [glutamine synthetase]-L-tyrosine + ATP <=> [glutamine synthetase]-O(4)-(5'-adenylyl)-L-tyrosine + diphosphate [generic compartment 1]. Genes: SC10B7.29c. EC 2.7.7.42
- ATP-polyphosphate phosphotransferase: [phosphate](n+1) + ADP <=> [phosphate](n) + ATP [generic compartment 1]. Genes: SCD84.12c. EC 2.7.4.1
- DNA-directed RNA polymerase: RNA(n) + a ribonucleoside 5'-triphosphate <=> diphosphate + RNA(n+1) [generic compartment 1]. Genes: SC6G4.07 or SCD82.26 or SCD40A.01 or SC9C5.02c. EC 2.7.7.6
- polyribonucleotide nucleotidyltransferase: RNA(n) + a ribonucleoside 5'-diphosphate <=> RNA(n+1) + phosphate [generic compartment 1]. Genes: SC3C3.23. EC 2.7.7.8
- DNA-directed DNA polymerase: diphosphate + DNA(n+1) <=> DNA(n) + a 2'-deoxyribonucleoside 5'-triphosphate [generic compartment 1]. Genes: SC4G6.33c or SC10A9.22c. EC 2.7.7.7
- phosphoenolpyruvate--protein phosphotransferase: L-histidyl-[protein] + phosphoenolpyruvate <=> N(pros)-phospho-L-histidyl-[protein] + pyruvate [generic compartment 1]. Genes: SC1A8A.11. EC 2.7.3.9
- cardiolipin synthase (CMP-forming): CMP + a cardiolipin <=> a CDP-1,2-diacyl-sn-glycerol + a 1,2-diacyl-sn-glycero-3-phospho-(1'-sn-glycerol) [generic compartment 1]. Genes: CRLS1_STRCO. EC 2.7.8.41
- [glutamine synthetase]-adenylyl-L-tyrosine phosphorylase: [glutamine synthetase]-L-tyrosine + ADP <=> [glutamine synthetase]-O(4)-(5'-adenylyl)-L-tyrosine + phosphate [generic compartment 1]. Genes: SC10B7.29c. EC 2.7.7.89
- nucleoside-diphosphate kinase: ADP + a 2'-deoxyribonucleoside 5'-triphosphate <=> ATP + a 2'-deoxyribonucleoside 5'-diphosphate [generic compartment 1]. Genes: SCC88.23c. EC 2.7.4.6
- non-specific serine/threonine protein kinase: L-threonyl-[protein] + ATP <=> O-phospho-L-threonyl-[protein] + ADP [generic compartment 1]. Genes: SC6F11.21 or SCE50.02c or SCE50.01 or SCH69.18 or SCGD3.22. EC 2.7.11.1
- guanylate kinase: GMP + ATP <=> GDP + ADP [generic compartment 1]. Genes: SC9C5.03c. EC 2.7.4.8
- GTP diphosphokinase: GTP + ATP <=> AMP + guanosine 3'-diphosphate 5'-triphosphate [generic compartment 1]. Genes: SCL2.03c. EC 2.7.6.5
- hydroxymethylpyrimidine kinase: 4-amino-2-methyl-5-(phosphooxymethyl)pyrimidine + ADP + H(+) <=> 4-amino-5-hydroxymethyl-2-methylpyrimidine + ATP [generic compartment 1]. Genes: SC7A1.07. EC 2.7.1.49
- nicotinate-nucleotide adenylyltransferase: deamido-NAD(+) + diphosphate <=> nicotinate beta-D-ribonucleotide + ATP + H(+) [generic compartment 1]. Genes: SCC123.17c. EC 2.7.7.18
- UMP kinase: UDP + ADP <=> UMP + ATP [generic compartment 1]. Genes: SC2E1.43. EC 2.7.4.22
- ribose-phosphate diphosphokinase: alpha-D-ribofuranose 5-phosphate + ATP <=> 5-phospho-alpha-D-ribose 1-diphosphate + AMP + 3 H(+) [generic compartment 1]. Genes: 3SCF60.14c or SCE66.02. EC 2.7.6.1
- pantetheine-phosphate adenylyltransferase: 3'-dephospho-CoA + diphosphate <=> ATP + H(+) + (R)-4'-phosphopantetheine [generic compartment 1]. Genes: SC7A1.12. EC 2.7.7.3
- (d)CMP kinase: CDP + ADP <=> CMP + ATP [generic compartment 1]. Genes: 2SCI34.13c. EC 2.7.4.25
- dephospho-CoA kinase: 3'-dephospho-CoA + ATP <=> ADP + CoA + H(+) [generic compartment 1]. Genes: SC7H2.10c. EC 2.7.1.24
- phosphoglycerate kinase: (2R)-3-phospho-glyceroyl phosphate + ADP <=> ATP + (2R)-3-phosphoglycerate [generic compartment 1]. Genes: SCC54.06c. EC 2.7.2.3
- glycerol kinase: ADP + sn-glycerol 3-phosphate + H(+) <=> ATP + glycerol [generic compartment 1]. Genes: SCF6.05 or SCI52.02. EC 2.7.1.30
- UDP-N-acetylglucosamine diphosphorylase: UTP + N-acetyl-alpha-D-glucosamine 1-phosphate + H(+) <=> diphosphate + UDP-N-acetyl-alpha-D-glucosamine [generic compartment 1]. Genes: SCE41.31. EC 2.7.7.23
- diphosphate--fructose-6-phosphate 1-phosphotransferase: beta-D-fructose 6-phosphate + diphosphate <=> beta-D-fructose 1,6-bisphosphate + H(+) + phosphate [generic compartment 1]. Genes: SC6E10.13c. EC 2.7.1.90
- phospho-N-acetylmuramoyl-pentapeptide-transferase: UMP + di-trans,octa-cis-undecaprenyl diphospho-N-acetyl-alpha-D-muramoyl-L-alanyl-D-glutamyl-meso-2,6-diaminopimeloyl-D-alanyl-D-alanine <=> di-trans,octa-cis-undecaprenyl phosphate + UDP-N-acetyl-alpha-D-muramoyl-L-alanyl-gamma-D-glutamyl-meso-2,6-diaminopimeloyl-D-alanyl-D-alanine [generic compartment 1]. Genes: SC4A10.20c. EC 2.7.8.13
- glucose-1-phosphate adenylyltransferase: diphosphate + ADP-alpha-D-glucose <=> alpha-D-glucose 1-phosphate + ATP + H(+) [generic compartment 1]. Genes: SCM11.16c. EC 2.7.7.27
- 6-phosphofructokinase: beta-D-fructose 6-phosphate + ATP <=> ADP + beta-D-fructose 1,6-bisphosphate + H(+) [generic compartment 1]. Genes: SC6A11.02 or 2SCG58.14. EC 2.7.1.11
- xylulokinase: ADP + D-xylulose 5-phosphate + H(+) <=> ATP + D-xylulose [generic compartment 1]. Genes: 2SCG11.04c. EC 2.7.1.17
- glucokinase: ADP + D-glucose 6-phosphate + H(+) <=> D-glucose + ATP [generic compartment 1]. Genes: SC6E10.20c. EC 2.7.1.2
- D-glycero-beta-D-manno-heptose 1-phosphate adenylyltransferase: ADP-D-glycero-beta-D-manno-heptose + diphosphate <=> D-glycero-beta-D-manno-heptose 1-phosphate + ATP + H(+) [generic compartment 1]. Genes: SC2G5.08. EC 2.7.7.70
- galactokinase: ADP + alpha-D-galactose 1-phosphate + H(+) <=> alpha-D-galactose + ATP [generic compartment 1]. Genes: SCE66.15c. EC 2.7.1.6
- acetylglutamate kinase: ADP + N-acetyl-L-glutamyl 5-phosphate <=> ATP + N-acetyl-L-glutamate [generic compartment 1]. Genes: SCL24.14c. EC 2.7.2.8
- acetate kinase: ADP + acetyl phosphate <=> ATP + acetate [generic compartment 1]. Genes: SC8F4.28c. EC 2.7.2.1
- adenylate kinase: 2 ADP <=> AMP + ATP [generic compartment 1]. Genes: SC6G4.01. EC 2.7.4.3
- (d)CMP kinase: ADP + dCDP <=> ATP + dCMP [generic compartment 1]. Genes: 2SCI34.13c. EC 2.7.4.25
